Glycine biosynthesis in Peribacillus loiseleuriae

Class: Amino-acid biosynthesis. Proteins placed by automatic annotation (unreviewed entries).

Sub-pathway: glycine from L-serine
Step 1 of 1: glycine hydroxymethyltransferase (EC 2.1.2.1). Genes: glyA (AC625_24205, A0A0K9G7G3), glyA (AC625_22560, A0A0K9GZ79)
  (6R)-5,10-methylene-5,6,7,8-tetrahydrofolate + glycine + H2O = (6S)-5,6,7,8-tetrahydrofolate + L-serine [RHEA:15481]
